Galactose metabolism in Pseudogymnoascus destructans 20631-21

Class: Carbohydrate metabolism. Proteins placed by automatic annotation (unreviewed entries).

Member: galactokinase (EC 2.7.1.6). Genes: GMDG_00401 (L8G538)
  alpha-D-galactose + ATP = alpha-D-galactose 1-phosphate + ADP + H(+) [RHEA:13553]
Member: UDP-glucose--hexose-1-phosphate uridylyltransferase (EC 2.7.7.12). Genes: GMDG_02018 (L8G056)
  alpha-D-galactose 1-phosphate + UDP-alpha-D-glucose = alpha-D-glucose 1-phosphate + UDP-alpha-D-galactose [RHEA:13989]
